GMP biosynthesis in Halonotius terrestris

Class: Purine metabolism. Proteins placed by automatic annotation (unreviewed entries).

Sub-pathway: GMP from XMP (L-Gln route)
Step 1 of 1: GMP synthase (glutamine-hydrolyzing) (EC 6.3.5.2). Genes: guaAA (EGH24_02180, A0A8J8TCS5)
  XMP + L-glutamine + ATP + H2O = GMP + L-glutamate + AMP + diphosphate + 2 H(+) [RHEA:11680]
